Histidine metabolism in Nitrosospira briensis C 128
Subsystem of EMBL GEMs Nitrosospira briensis C 128, a genome-scale metabolic model of Nitrosospira briensis C 128. It holds 11 reactions and 12 genes.
The model file names no subsystems; reactions are grouped by the subsystem or pathway that their identifiers have in BiGG, VMH, KEGG or MetaCyc, so a group may be only a fragment of its pathway.

1. Allantoate amidinohydrolase  reversible (ALLTAHr), EC 3.5.3.4
   Allantoate + H2O <-> (-)-Ureidoglycolate + Urea  (cytosol)

2. Phosphoribosylpyrophosphate synthetase (PRPPS), EC 2.7.6.1
   ATP + Alpha-D-Ribose 5-phosphate <-> AMP + H+ + 5-Phospho-alpha-D-ribose 1-diphosphate  (cytosol)
   Genes: WP_025040386.1

3. ATP phosphoribosyltransferase (ATPPRT), EC 2.4.2.17
   ATP + 5-Phospho-alpha-D-ribose 1-diphosphate -> Diphosphate + 1-(5-Phosphoribosyl)-ATP  (cytosol)
   Genes: WP_025040759.1

4. Phosphoribosyl-ATP pyrophosphatase (PRATPP), EC 3.6.1.31
   H2O + 1-(5-Phosphoribosyl)-ATP -> H+ + Diphosphate + 1-(5-Phosphoribosyl)-AMP  (cytosol)
   Genes: WP_025040767.1

5. Phosphoribosyl-AMP cyclohydrolase (PRAMPC), EC 3.5.4.19
   H2O + 1-(5-Phosphoribosyl)-AMP -> 1-(5-Phosphoribosyl)-5-[(5-phosphoribosylamino)methylideneamino]imidazole-4-carboxamide  (cytosol)
   Genes: WP_025040766.1

6. 1-(5-phosphoribosyl)-5-[(5-phosphoribosylamino)methylideneamino)imidazole-4-carboxamide isomerase (PRMICI), EC 5.3.1.16
   1-(5-Phosphoribosyl)-5-[(5-phosphoribosylamino)methylideneamino]imidazole-4-carboxamide <-> 5-[(5-phospho-1-deoxyribulos-1-ylamino)methylideneamino]-1-(5-phosphoribosyl)imidazole-4-carboxamide  (cytosol)
   Genes: WP_025040764.1

7. Imidazole-glycerol-3-phosphate synthase (IG3PS), EC 4.1.3.-
   L-Glutamine + 5-[(5-phospho-1-deoxyribulos-1-ylamino)methylideneamino]-1-(5-phosphoribosyl)imidazole-4-carboxamide -> 5-Amino-1-(5-Phospho-D-ribosyl)imidazole-4-carboxamide + D-erythro-1-(Imidazol-4-yl)glycerol 3-phosphate + L-Glutamate + H+  (cytosol)
   Genes: WP_025040763.1 and WP_025040765.1

8. Imidazoleglycerol-phosphate dehydratase (IGPDH), EC 4.2.1.19
   D-erythro-1-(Imidazol-4-yl)glycerol 3-phosphate -> H2O + 3-(Imidazol-4-yl)-2-oxopropyl phosphate  (cytosol)
   Genes: WP_025040762.1

9. Histidinol-phosphate transaminase (HSTPT), EC 2.6.1.9
   L-Glutamate + 3-(Imidazol-4-yl)-2-oxopropyl phosphate -> 2-Oxoglutarate + L-Histidinol phosphate  (cytosol)
   Genes: WP_025040761.1

10. Histidinol-phosphatase (HISTP), EC 3.1.3.15
   H2O + L-Histidinol phosphate -> L-Histidinol + Phosphate  (cytosol)
   Genes: WP_025040424.1 or WP_025041253.1

11. Histidinol dehydrogenase (HISTD), EC 1.1.1.23
   H2O + L-Histidinol + 2 NAD+ -> 3 H+ + L-Histidine + 2 NADH  (cytosol)
   Genes: WP_025040760.1

Genes: WP_025040759.1, WP_025040760.1, WP_025040424.1, WP_025041253.1, WP_025040761.1, WP_025040763.1, WP_025040765.1, WP_025040762.1, WP_025040766.1, WP_025040767.1, WP_025040764.1, WP_025040386.1